# Taurine and hypotaurine metabolism - Brevibacillus borstelensis
KEGG pathway bbor00430
Organism: Brevibacillus borstelensis (Prokaryotes > Bacteria > Bacilli > Brevibacillus)
The steps and any description are KEGG's general ones. This genome's genes are matched to them by orthology.
Only part of this genome's gene assignments is listed here.
Class: Metabolism > Metabolism of other amino acids

[Reactions]
  Acetyl-CoA <=> Acetyl phosphate. Acetyl-CoA + Orthophosphate <=> CoA + Acetyl phosphate (R00230, EC 2.3.1.8). Catalysed by putative phosphotransacetylase: RFB14_13225.
  L-Glutamate => 2-Oxoglutarate. L-Glutamate + NAD+ + H2O <=> 2-Oxoglutarate + Ammonia + NADH + H+ (R00243, EC 1.4.1.2). Catalysed by glutamate dehydrogenase: RFB14_01025, RFB14_14815.
  Taurine + Pyruvate <=> Sulfoacetaldehyde + L-Alanine (R05652, EC 2.6.1.77). Catalysed by taurine-pyruvate aminotransferase: RFB14_12165.
